# Diabetic cardiomyopathy - Suncus etruscus (white-toothed pygmy shrew)
KEGG pathway setr05415
Organism: Suncus etruscus (white-toothed pygmy shrew) (Eukaryotes > Animals > Mammals > Eulipotyphla)
The steps and any description are KEGG's general ones. This genome's genes are matched to them by orthology.
Class: Human Diseases > Cardiovascular disease

Diabetic cardiomyopathy has been defined as left ventricular dysfunction that occurs among patients with diabetes mellitus independent of a recognized cause such as coronary artery disease or hypertension. The pathogenesis of diabetic cardiomyopathy broadly involves hyperglycemia, increased circulating fatty acids, and insulin resistance contributing to reactive oxygen species (ROS) generation, mitochondrial dysfunction, impaired calcium metabolism, Renin-Angiotensin System (RAS) activation, and altered substrate metabolism. These effects result in cardiac fibrosis, hypertrophy, cardiomyocyte death, contractile dysfunction, endothelial cell damage and eventually heart failure. In the process of cardiac fibrosis, cardiac fibroblasts are the final effector cell.

[Interactions and regulation (reference wiring, genes placed by orthology)]
* UDP-N-acetyl-alpha-D-glucosamine activates CAMK2A group (CAMK2A, CAMK2D, CAMK2G, CAMK2B), TNNI3 and PLN.
* UDP-N-acetyl-alpha-D-glucosamine inhibits SP1.
* CAMK2A group activates RYR2.
* SP1 indirectly activates ATP2A3/ATP2A1/ATP2A2.
* PRKCB indirectly activates NFKB1/RELA.
* NFKB1/RELA induces expression of MMP2/MMP9, COL1A1/COL1A2/COL3A1 and TGFB1/TGFB2/TGFB3.
* NFKB1/RELA indirectly activates AGT, REN and CMA1.
* [Protein]-N(epsilon)-(carboxymethyl)lysine/[Protein]-N(epsilon)-(carboxyethyl)lysine/[Protein]-pyrraline indirectly activates NFKB1/RELA.
* [Protein]-N(epsilon)-(carboxymethyl)lysine/[Protein]-N(epsilon)-(carboxyethyl)lysine/[Protein]-pyrraline activates AGER.
* AGER indirectly activates MAPK14 group (MAPK14, MAPK13, MAPK11, MAPK12), the complex of CYBB + 126027775 [CYBA] + NCF1 + NCF2 + RAC1/RAC2 + NCF4, NFKB1/RELA and MAPK9/MAPK10/MAPK8.
* REN activates Angiotensin I.
* Hydrogen peroxide/Superoxide indirectly activates NFKB1/RELA.
* CMA1 activates Angiotensin II.
* AGTR1 indirectly activates the complex of CYBB + 126027775 [CYBA] + NCF1 + NCF2 + RAC1/RAC2 + NCF4.
* Fatty acid activates PPARA.
* PPARA induces expression of CPT1B, PDK3/PDK2/PDK4 and 126022453 [CD36]/126022459 [CD36].
* INS activates INSR.
* INSR activates IRS1 by phosphorylation.
* IRS1 has lost its interaction with PIK3CD group (PIK3CD, PIK3CB, PIK3CA, PIK3R1, PIK3R3, PIK3R2).
* PIK3CD group has lost its interaction with Phosphatidylinositol-3,4,5-trisphosphate.
* Phosphatidylinositol-3,4,5-trisphosphate activates AKT3/AKT2/AKT1.
* AKT3/AKT2/AKT1 indirectly activates MTOR.
* AKT3/AKT2/AKT1 activates TBC1D4 by phosphorylation.
* AKT3/AKT2/AKT1 has lost its interaction with GSK3B.
* GSK3B inhibits GYS2/GYS1 by phosphorylation.
* GYS2/GYS1 activates Starch.
* PTEN inhibits Phosphatidylinositol-3,4,5-trisphosphate by dephosphorylation.
* N-Acylsphingosine activates PRKCA/PRKCD, PTPA, PPP1CA/PPP1CB/PPP1CC, CTSD and PRKCZ.
* PRKCA/PRKCD inhibits IRS1 by phosphorylation.
* PDK3/PDK2/PDK4 inhibits PDHA1 group (PDHA1, PDHA2, PDHB, 126001836 [PDHA], 126020023 [PDHA]).
* Hydrogen peroxide activates VDAC1 group (VDAC1, VDAC2, VDAC3, SLC25A5, SLC25A6, SLC25A31, SLC25A4, PPIF, 126027649 [VDAC2], 126003391 [VDAC3], 126024144 [VDAC3]).
* Hydrogen peroxide/Superoxide indirectly activates PRKCA/PRKCB/PRKCG.
* PRKCA/PRKCB/PRKCG indirectly inhibits NOS3.
* NOS3 activates Nitric oxide.
* UDP-N-acetyl-alpha-D-glucosamine inhibits NOS3.
* PARP1 inhibits GAPDH group (GAPDH, 126009349 [GAPDH], 126020027 [GAPDH], 126026010 [GAPDH]).
* TGFB1/TGFB2/TGFB3 activates TGFBR1/TGFBR2.
* TGFBR1/TGFBR2 activates SMAD2/SMAD3.
* SMAD2/SMAD3 induces expression of TGFB1/TGFB2/TGFB3, COL1A1/COL1A2/COL3A1 and MMP2/MMP9.
* 126001078 [ACE]/126001089 [ACE] activates Angiotensin II.
* Angiotensin II activates AGTR1.
* AGTR1 indirectly activates PLCB1 group (PLCB1, PLCB3, PLCB4, PLCB2).
* D-Glucose indirectly activates PRKCB.
* PRKCB indirectly activates TGFB1/TGFB2/TGFB3, COL1A1/COL1A2/COL3A1 and MMP2/MMP9.
* Diacylglycerol activates PLCB1 group and PRKCB.
* D-Glucose indirectly inhibits G6PD/126024068 [G6PD].
* G6PD/126024068 [G6PD] has lost its interaction with NADPH.
* GSR/126004397 [GSR] has lost its interaction with Glutathione.

[Genes]
* G6PD (125999075): glucose-6-phosphate 1-dehydrogenase isoform X1 [K00036; EC 1.1.1.49, 1.1.1.363]
* 126024068: glucose-6-phosphate 1-dehydrogenase-like [K00036; EC 1.1.1.49, 1.1.1.363]
* GAPDH (126006595): glyceraldehyde-3-phosphate dehydrogenase [K00134; EC 1.2.1.12]
* 126009349: LOW QUALITY PROTEIN: glyceraldehyde-3-phosphate dehydrogenase-like [K00134; EC 1.2.1.12]
* 126020027: LOW QUALITY PROTEIN: glyceraldehyde-3-phosphate dehydrogenase-like [K00134; EC 1.2.1.12]
* 126026010: glyceraldehyde-3-phosphate dehydrogenase-like [K00134; EC 1.2.1.12]
* PDHA1 (125998734): pyruvate dehydrogenase E1 component subunit alpha, somatic form, mitochondrial isoform X1 [K00161; EC 1.2.4.1]
* 126001836: pyruvate dehydrogenase E1 component subunit alpha, somatic form, mitochondrial-like [K00161; EC 1.2.4.1]
* 126020023: pyruvate dehydrogenase E1 component subunit alpha, somatic form, mitochondrial-like [K00161; EC 1.2.4.1]
* PDHA2 (126032228): LOW QUALITY PROTEIN: pyruvate dehydrogenase E1 component subunit alpha, testis-specific form, mitochondrial [K00161; EC 1.2.4.1]
* PDHB (126013218): pyruvate dehydrogenase E1 component subunit beta, mitochondrial [K00162; EC 1.2.4.1]
* SDHA (126000779): succinate dehydrogenase [ubiquinone] flavoprotein subunit, mitochondrial isoform X1 [K00234; EC 1.3.5.1]
* 126000960: succinate dehydrogenase [ubiquinone] iron-sulfur subunit, mitochondrial-like [K00235; EC 1.3.5.1]
* SDHB (126006611): succinate dehydrogenase [ubiquinone] iron-sulfur subunit, mitochondrial [K00235; EC 1.3.5.1]
* 126024081: LOW QUALITY PROTEIN: succinate dehydrogenase [ubiquinone] iron-sulfur subunit, mitochondrial-like [K00235; EC 1.3.5.1]
* SDHC (126014166): succinate dehydrogenase cytochrome b560 subunit, mitochondrial [K00236]
* 126011325: succinate dehydrogenase (ubiquinone) membrane anchor subunit [K00237]
* SDHD (126016153): succinate dehydrogenase [ubiquinone] cytochrome b small subunit, mitochondrial [K00237]
* 126027455: succinate dehydrogenase (ubiquinone) membrane anchor subunit [K00237]
* 126004397: LOW QUALITY PROTEIN: glutathione reductase-like [K00383; EC 1.8.1.7]
* GSR (126006831): glutathione reductase, mitochondrial [K00383; EC 1.8.1.7]
* 126027263: cytochrome b-c1 complex subunit Rieske, mitochondrial [K00411; EC 7.1.1.8]
* 125997212: ubiquinol-cytochrome c reductase cytochrome c1 subunit [K00413]
* 126014052: ubiquinol-cytochrome c reductase core subunit 1 [K00414]
* 126031235: ubiquinol-cytochrome c reductase core subunit 2 [K00415]
* 126006650: ubiquinol-cytochrome c reductase subunit 6 [K00416]
* 126006652: ubiquinol-cytochrome c reductase subunit 6 [K00416]
* 126011371: ubiquinol-cytochrome c reductase subunit 6 [K00416]
* 126000573: ubiquinol-cytochrome c reductase subunit 7 [K00417]
* 126009491: ubiquinol-cytochrome c reductase subunit 7 [K00417]
* 126018992: ubiquinol-cytochrome c reductase subunit 8 [K00418]
* 126027799: ubiquinol-cytochrome c reductase subunit 8 [K00418]
* 126030676: ubiquinol-cytochrome c reductase subunit 9 [K00419]
* 126029650: ubiquinol-cytochrome c reductase subunit 10 [K00420]
* GYS2 (126022855): LOW QUALITY PROTEIN: glycogen [starch] synthase, liver [K00693; EC 2.4.1.11]
* GYS1 (126027190): glycogen [starch] synthase, muscle [K00693; EC 2.4.1.11]
* GFPT2 (126015753): glutamine--fructose-6-phosphate aminotransferase [isomerizing] 2 [K00820; EC 2.6.1.16]
* GFPT1 (126024615): glutamine--fructose-6-phosphate aminotransferase [isomerizing] 1 isoform X1 [K00820; EC 2.6.1.16]
* PDK3 (125998715): pyruvate dehydrogenase kinase, isozyme 3 [K00898; EC 2.7.11.2]
* PDK2 (126018159): pyruvate dehydrogenase kinase, isozyme 2 [K00898; EC 2.7.11.2]
* PDK4 (126024316): pyruvate dehydrogenase kinase, isozyme 4 [K00898; EC 2.7.11.2]
* PIK3CD (126011501): phosphatidylinositol 4,5-bisphosphate 3-kinase catalytic subunit delta isoform [K00922; EC 2.7.1.153]
* PIK3CB (126012035): phosphatidylinositol 4,5-bisphosphate 3-kinase catalytic subunit beta isoform [K00922; EC 2.7.1.153]
* PIK3CA (126012036): phosphatidylinositol 4,5-bisphosphate 3-kinase catalytic subunit alpha isoform [K00922; EC 2.7.1.153]
* PTEN (125995101): phosphatidylinositol 3,4,5-trisphosphate 3-phosphatase and dual-specificity protein phosphatase PTEN [K01110; EC 3.1.3.16, 3.1.3.48, 3.1.3.67]
* 126001078: angiotensin-converting enzyme-like [K01283; EC 3.4.15.1]
* 126001089: LOW QUALITY PROTEIN: angiotensin-converting enzyme-like protein Ace3 [K01283; EC 3.4.15.1]
* CMA1 (126001040): chymase [K01329; EC 3.4.21.39]
* CTSD (126019064): cathepsin D isoform X1 [K01379; EC 3.4.23.5]
* REN (126004202): renin [K01380; EC 3.4.23.15]
* MMP2 (126027090): 72 kDa type IV collagenase [K01398; EC 3.4.24.24]
* MMP9 (126017313): matrix metalloproteinase-9 [K01403; EC 3.4.24.35]
* ATP5PB (125997347): ATP synthase F(0) complex subunit B1, mitochondrial [K02127]
* 126029975: F-type H+-transporting ATPase subunit b [K02127]
* 125998178: F-type H+-transporting ATPase subunit c [K02128]
* ATP5MC3 (126009148): ATP synthase F(0) complex subunit C3, mitochondrial [K02128]
* 126010782: F-type H+-transporting ATPase subunit c [K02128]
* 126018118: F-type H+-transporting ATPase subunit c [K02128]
* ATP5MC1 (126019744): ATP synthase F(0) complex subunit C1, mitochondrial [K02128]
* ATP5MC2 (126022648): ATP synthase F(0) complex subunit C2, mitochondrial [K02128]
* ATP5PF (126026121): ATP synthase-coupling factor 6, mitochondrial [K02131]
* ATP5F1A (126020075): ATP synthase subunit alpha, mitochondrial isoform X1 [K02132]
* ATP5F1B (126022974): ATP synthase subunit beta, mitochondrial [K02133; EC 7.1.2.2]
* ATP5F1D (126029647): ATP synthase subunit delta, mitochondrial [K02134]
* ATP5F1E (126013331): ATP synthase subunit epsilon, mitochondrial [K02135]
* ATP5F1C (126013295): ATP synthase subunit gamma, mitochondrial isoform X1 [K02136]
* ATP5PO (126026102): ATP synthase subunit O, mitochondrial [K02137]
* 125996207: F-type H+-transporting ATPase subunit d [K02138]
* ATP5PD (126003600): ATP synthase subunit d, mitochondrial [K02138]
* 126017461: cytochrome c oxidase subunit 4 [K02263]
* 126027782: cytochrome c oxidase subunit 4 [K02263]
* 126015993: cytochrome c oxidase subunit 5a [K02264]
* 126024439: cytochrome c oxidase subunit 5b [K02265]
* 126000749: cytochrome c oxidase subunit 6a [K02266]
* 126001695: cytochrome c oxidase subunit 6a [K02266]
* 126030981: cytochrome c oxidase subunit 6a [K02266]
* 126008992: cytochrome c oxidase subunit 6b [K02267]
* 126022354: cytochrome c oxidase subunit 6b [K02267]
* 126027685: cytochrome c oxidase subunit 6b [K02267]
* 126028075: cytochrome c oxidase subunit 6b [K02267]
* 126009498: cytochrome c oxidase subunit 6c [K02268]
* 126013605: cytochrome c oxidase subunit 6c [K02268]
* 125994849: cytochrome c oxidase subunit 7a [K02270]
* 125997442: cytochrome c oxidase subunit 7a [K02270]
* 126000959: cytochrome c oxidase subunit 7a [K02270]
* 126003496: cytochrome c oxidase subunit 7a [K02270]
* 126004572: cytochrome c oxidase subunit 7a [K02270]
* 126013804: cytochrome c oxidase subunit 7a [K02270]
* 126016123: cytochrome c oxidase subunit 7a [K02270]
* 126017903: cytochrome c oxidase subunit 7a [K02270]
* 126022760: cytochrome c oxidase subunit 7a [K02270]
* COX7A2L (126023893): cytochrome c oxidase subunit 7a [K02270]
* 126027687: cytochrome c oxidase subunit 7a [K02270]
* 125999312: cytochrome c oxidase subunit 7b [K02271]
* 126020094: cytochrome c oxidase subunit 7b [K02271]
* 125998229: cytochrome c oxidase subunit 7c [K02272]
* 126004362: cytochrome c oxidase subunit 7c [K02272]
* 126006354: cytochrome c oxidase subunit 7c [K02272]
* 126018017: cytochrome c oxidase subunit 7c [K02272]
* NFKB1 (126027544): nuclear factor NF-kappa-B p105 subunit [K02580]
* PIK3R1 (126001552): LOW QUALITY PROTEIN: phosphatidylinositol 3-kinase regulatory subunit alpha [K02649]
* PIK3R3 (126011086): phosphatidylinositol 3-kinase regulatory subunit gamma isoform X1 [K02649]
* PIK3R2 (126030200): phosphatidylinositol 3-kinase regulatory subunit beta [K02649]
* PRKCA (126017297): protein kinase C alpha type [K02677; EC 2.7.11.13]
* GSK3B (126026205): glycogen synthase kinase-3 beta isoform X1 [K03083; EC 2.7.11.26]
* NDUFS1 (126009006): LOW QUALITY PROTEIN: NADH-ubiquinone oxidoreductase 75 kDa subunit, mitochondrial [K03934; EC 7.1.1.2]
* NDUFS2 (126014170): NADH dehydrogenase [ubiquinone] iron-sulfur protein 2, mitochondrial [K03935; EC 7.1.1.2]
* NDUFS3 (126017831): NADH dehydrogenase [ubiquinone] iron-sulfur protein 3, mitochondrial [K03936; EC 7.1.1.2]
* NDUFS4 (126000955): NADH dehydrogenase [ubiquinone] iron-sulfur protein 4, mitochondrial [K03937]
* NDUFS5 (126011360): NADH dehydrogenase [ubiquinone] iron-sulfur protein 5 [K03938]
* 126027939: NADH dehydrogenase (ubiquinone) Fe-S protein 5 [K03938]
* NDUFS6 (126000803): NADH dehydrogenase [ubiquinone] iron-sulfur protein 6, mitochondrial [K03939]
* 126015850: NADH dehydrogenase (ubiquinone) Fe-S protein 6 [K03939]
* NDUFS7 (126029640): NADH dehydrogenase [ubiquinone] iron-sulfur protein 7, mitochondrial isoform X1 [K03940; EC 7.1.1.2]
* NDUFS8 (126019082): NADH dehydrogenase [ubiquinone] iron-sulfur protein 8, mitochondrial [K03941; EC 7.1.1.2]
* NDUFV1 (126018795): NADH dehydrogenase [ubiquinone] flavoprotein 1, mitochondrial [K03942; EC 7.1.1.2]
* NDUFV2 (126003788): NADH dehydrogenase [ubiquinone] flavoprotein 2, mitochondrial [K03943; EC 7.1.1.2]
* NDUFV3 (126025659): NADH dehydrogenase [ubiquinone] flavoprotein 3, mitochondrial [K03944]
* 125996596: NADH dehydrogenase (ubiquinone) 1 alpha subcomplex subunit 1 [K03945]
* NDUFA1 (125999564): NADH dehydrogenase [ubiquinone] 1 alpha subcomplex subunit 1 [K03945]
* 126011490: NADH dehydrogenase (ubiquinone) 1 alpha subcomplex subunit 1 [K03945]
* NDUFA2 (126027062): LOW QUALITY PROTEIN: NADH dehydrogenase [ubiquinone] 1 alpha subcomplex subunit 2 [K03946]
* NDUFA3 (126028076): NADH dehydrogenase [ubiquinone] 1 alpha subcomplex subunit 3 [K03947]
* COXFA4 (126002018): cytochrome c oxidase subunit NDUFA4 [K03948]
* 126010821: NADH dehydrogenase (ubiquinone) 1 alpha subcomplex subunit 4 [K03948]
* COXFA4L2 (126022243): NADH dehydrogenase [ubiquinone] 1 alpha subcomplex subunit 4-like 2 [K03948]
* 126001808: NADH dehydrogenase (ubiquinone) 1 alpha subcomplex subunit 5 [K03949]
* NDUFA5 (126005441): NADH dehydrogenase [ubiquinone] 1 alpha subcomplex subunit 5 [K03949]
* NDUFA6 (126006336): NADH dehydrogenase [ubiquinone] 1 alpha subcomplex subunit 6 [K03950]
* 126015454: NADH dehydrogenase (ubiquinone) 1 alpha subcomplex subunit 6 [K03950]
* NDUFA7 (126031189): NADH dehydrogenase [ubiquinone] 1 alpha subcomplex subunit 7 isoform X1 [K03951]
* NDUFA8 (126008808): NADH dehydrogenase [ubiquinone] 1 alpha subcomplex subunit 8 [K03952]
* NDUFA9 (126006582): NADH dehydrogenase [ubiquinone] 1 alpha subcomplex subunit 9, mitochondrial [K03953]
* NDUFA10 (126008957): NADH dehydrogenase [ubiquinone] 1 alpha subcomplex subunit 10, mitochondrial [K03954]
* NDUFAB1 (126030966): acyl carrier protein, mitochondrial [K03955]
* NDUFA11 (126029752): NADH dehydrogenase [ubiquinone] 1 alpha subcomplex subunit 11 [K03956]
* NDUFB1 (126003626): NADH dehydrogenase [ubiquinone] 1 beta subcomplex subunit 1 [K03957]
* 126011378: NADH dehydrogenase (ubiquinone) 1 beta subcomplex subunit 1 [K03957]
* NDUFB2 (126012058): LOW QUALITY PROTEIN: NADH dehydrogenase [ubiquinone] 1 beta subcomplex subunit 2, mitochondrial [K03958]
* 126026123: NADH dehydrogenase (ubiquinone) 1 beta subcomplex subunit 2 [K03958]
* NDUFB3 (126008988): NADH dehydrogenase [ubiquinone] 1 beta subcomplex subunit 3 [K03959]
* NDUFB4 (126026233): NADH dehydrogenase [ubiquinone] 1 beta subcomplex subunit 4 [K03960]
* NDUFB5 (126012094): NADH dehydrogenase [ubiquinone] 1 beta subcomplex subunit 5, mitochondrial [K03961]
* NDUFB6 (126009692): NADH dehydrogenase [ubiquinone] 1 beta subcomplex subunit 6 [K03962]
* NDUFB7 (126030545): NADH dehydrogenase [ubiquinone] 1 beta subcomplex subunit 7 [K03963]
* NDUFB8 (125994826): NADH dehydrogenase [ubiquinone] 1 beta subcomplex subunit 8, mitochondrial [K03964]
* NDUFB9 (125997374): NADH dehydrogenase [ubiquinone] 1 beta subcomplex subunit 9 [K03965]
* 126023898: NADH dehydrogenase (ubiquinone) 1 beta subcomplex subunit 9 [K03965]
* NDUFB10 (126000917): NADH dehydrogenase [ubiquinone] 1 beta subcomplex subunit 10 isoform X1 [K03966]
* NDUFC1 (126003827): NADH dehydrogenase [ubiquinone] 1 subunit C1, mitochondrial [K03967]
* 126010787: NADH dehydrogenase (ubiquinone) 1 subunit C1 [K03967]
* 126013519: NADH dehydrogenase (ubiquinone) 1 subunit C1 [K03967]
* NDUFC2 (126013264): NADH dehydrogenase [ubiquinone] 1 subunit C2 [K03968]
* 126013793: NADH dehydrogenase (ubiquinone) 1 subunit C2 [K03968]
* AGTR1 (126025545): type-1 angiotensin II receptor [K04166]
* TGFBR2 (125997897): TGF-beta receptor type-2 [K04388; EC 2.7.11.30]
* RAC1 (126030488): ras-related C3 botulinum toxin substrate 1 isoform X1 [K04392]
* MAPK9 (126015663): mitogen-activated protein kinase 9 isoform X1 [K04440; EC 2.7.11.24]
* MAPK10 (126032054): mitogen-activated protein kinase 10 isoform X1 [K04440; EC 2.7.11.24]
* MAPK8 (126033690): mitogen-activated protein kinase 8 isoform X1 [K04440; EC 2.7.11.24]
* MAPK14 (125996324): mitogen-activated protein kinase 14 isoform X1 [K04441; EC 2.7.11.24]
* MAPK13 (125996366): mitogen-activated protein kinase 13 [K04441; EC 2.7.11.24]
* MAPK11 (126006273): mitogen-activated protein kinase 11 [K04441; EC 2.7.11.24]
* MAPK12 (126006370): mitogen-activated protein kinase 12 [K04441; EC 2.7.11.24]
* AKT3 (126013417): RAC-gamma serine/threonine-protein kinase isoform X1 [K04456; EC 2.7.11.1]
* AKT2 (126028133): RAC-beta serine/threonine-protein kinase [K04456; EC 2.7.11.1]
* AKT1 (126033346): RAC-alpha serine/threonine-protein kinase [K04456; EC 2.7.11.1]
* SMAD2 (126020080): mothers against decapentaplegic homolog 2 [K04500]
* CAMK2A (126006428): calcium/calmodulin-dependent protein kinase type II subunit alpha isoform X1 [K04515; EC 2.7.11.17]
* CAMK2D (126027880): calcium/calmodulin-dependent protein kinase type II subunit delta isoform X1 [K04515; EC 2.7.11.17]
* CAMK2G (126030871): calcium/calmodulin-dependent protein kinase type II subunit gamma isoform X1 [K04515; EC 2.7.11.17]
* CAMK2B (126031368): calcium/calmodulin-dependent protein kinase type II subunit beta isoform X1 [K04515; EC 2.7.11.17]
* INS (126019098): insulin [K04526]
* INSR (126031127): insulin receptor [K04527; EC 2.7.10.1]
* TGFBR1 (126003919): TGF-beta receptor type-1 [K04674; EC 2.7.11.30]
* SP1 (126022125): transcription factor Sp1 [K04684]
* RELA (126019025): transcription factor p65 [K04735]
* RYR2 (126030795): ryanodine receptor 2 [K04962]
* PLN (126006047): cardiac phospholamban [K05852]
* ATP2A3 (126020656): sarcoplasmic/endoplasmic reticulum calcium ATPase 3 [K05853; EC 7.2.2.10]
* ATP2A1 (126029517): sarcoplasmic/endoplasmic reticulum calcium ATPase 1 [K05853; EC 7.2.2.10]
* ATP2A2 (126030555): sarcoplasmic/endoplasmic reticulum calcium ATPase 2 [K05853; EC 7.2.2.10]
* PLCB1 (126017277): 1-phosphatidylinositol 4,5-bisphosphate phosphodiesterase beta-1 isoform X1 [K05858; EC 3.1.4.11]
* PLCB3 (126017588): 1-phosphatidylinositol 4,5-bisphosphate phosphodiesterase beta-3 [K05858; EC 3.1.4.11]
* PLCB4 (126018105): 1-phosphatidylinositol 4,5-bisphosphate phosphodiesterase beta-4 isoform X1 [K05858; EC 3.1.4.11]
* PLCB2 (126024570): 1-phosphatidylinositol 4,5-bisphosphate phosphodiesterase beta-2 [K05858; EC 3.1.4.11]
* VDAC1 (126027768): voltage-dependent anion-selective channel protein 1 [K05862]
* SLC25A5 (125999532): ADP/ATP translocase 2 [K05863]
* SLC25A6 (126000571): ADP/ATP translocase 3 [K05863]
* SLC25A31 (126003777): ADP/ATP translocase 4 [K05863]
* SLC25A4 (126006857): ADP/ATP translocase 1 [K05863]
* PRKCD (126013204): protein kinase C delta type [K06068; EC 2.7.11.13]
* COL1A1 (126020533): collagen alpha-1(I) chain [K06236]
* COL1A2 (126024735): LOW QUALITY PROTEIN: collagen alpha-2(I) chain [K06236]
* 126022453: platelet glycoprotein 4 [K06259]
* 126022459: platelet glycoprotein 4-like [K06259]
* PPP1CA (126019027): serine/threonine-protein phosphatase PP1-alpha catalytic subunit [K06269; EC 3.1.3.16]
* PPP1CB (126023861): LOW QUALITY PROTEIN: serine/threonine-protein phosphatase PP1-beta catalytic subunit [K06269; EC 3.1.3.16]
* PPP1CC (126031078): serine/threonine-protein phosphatase PP1-gamma catalytic subunit [K06269; EC 3.1.3.16]
* SLC2A4 (125997945): solute carrier family 2, facilitated glucose transporter member 4 [K07191]
* MTOR (126011494): serine/threonine-protein kinase mTOR [K07203; EC 2.7.11.1]
* PPARA (126006180): peroxisome proliferator-activated receptor alpha [K07294]
* SLC2A1 (126011106): solute carrier family 2, facilitated glucose transporter member 1 [K07299]
* RAC2 (126006381): ras-related C3 botulinum toxin substrate 2 [K07860]
* 126027775: cytochrome b-245 light chain [K08009]
* NCF2 (126014267): neutrophil cytosol factor 2 [K08010]
* NCF1 (126031245): neutrophil cytosol factor 1 [K08011]
* NCF4 (126006288): neutrophil cytosol factor 4 [K08012]
* CPT2 (126011060): carnitine O-palmitoyltransferase 2, mitochondrial [K08766; EC 2.3.1.21]
* PPIF (126031392): peptidyl-prolyl cis-trans isomerase F, mitochondrial isoform X1 [K09565; EC 5.2.1.8]
* AGT (126013421): angiotensinogen [K09821]
* 125998124: NADH dehydrogenase (ubiquinone) 1 beta subcomplex subunit 11 [K11351]
* NDUFB11 (125999297): NADH dehydrogenase [ubiquinone] 1 beta subcomplex subunit 11, mitochondrial [K11351]
* 126009211: NADH dehydrogenase (ubiquinone) 1 alpha subcomplex subunit 12 [K11352]
* NDUFA12 (126021964): NADH dehydrogenase [ubiquinone] 1 alpha subcomplex subunit 12 [K11352]
* NDUFA13 (126030311): NADH dehydrogenase [ubiquinone] 1 alpha subcomplex subunit 13 [K11353]
* TNNI3 (126028716): troponin I, cardiac muscle [K12044]
* NOS3 (126021768): nitric oxide synthase, endothelial [K13242; EC 1.14.13.39]
* TGFB1 (126028183): transforming growth factor beta-1 proprotein [K13375]
* TGFB2 (126003348): transforming growth factor beta-2 proprotein isoform X1 [K13376]
* TGFB3 (126004037): transforming growth factor beta-3 proprotein isoform X1 [K13377]
* 126027649: voltage-dependent anion-selective channel protein 2 [K15040]
* VDAC2 (126030929): voltage-dependent anion-selective channel protein 2 [K15040]
* 126003391: voltage-dependent anion-selective channel protein 3 [K15041]
* VDAC3 (126006491): voltage-dependent anion-selective channel protein 3 [K15041]
* 126024144: voltage-dependent anion-selective channel protein 3-like [K15041]
* IRS1 (126001122): insulin receptor substrate 1 [K16172]
* PTPA (126009561): serine/threonine-protein phosphatase 2A activator [K17605]
* TBC1D4 (126016345): TBC1 domain family member 4 isoform X1 [K17902]
* PRKCZ (126010949): protein kinase C zeta type [K18952; EC 2.7.11.13]
* CPT1B (126006359): carnitine O-palmitoyltransferase 1, muscle isoform [K19523; EC 2.3.1.21]
* PRKCB (126030861): protein kinase C beta type isoform X1 [K19662; EC 2.7.11.13]
* PRKCG (126027978): protein kinase C gamma type [K19663; EC 2.7.11.13]
* COL3A1 (126009002): collagen alpha-1(III) chain [K19720]
* AGER (125995716): receptor for advanced glycosylation end products [K19722]
* CYBB (125999138): cytochrome b-245 heavy chain [K21421; EC 1.-.-.-]
* MPC1 (126024778): mitochondrial pyruvate carrier 1 [K22138]
* MPC2 (126013509): mitochondrial pyruvate carrier 2 [K22139]
* 126020679: mitochondrial pyruvate carrier 2 [K22139]
* SMAD3 (126015505): mothers against decapentaplegic homolog 3 [K23605]
* PARP1 (126013365): poly [ADP-ribose] polymerase 1 [K24070; EC 2.4.2.30]
